valine degradation I

Organism: Streptococcus pneumoniae TIGR4
Source: SPNE170187Cyc 17.0 (computationally predicted pathway/genome database)

Reactions in order:
1. L-valine + 2-oxoglutarate <=> L-glutamate + 3-methyl-2-oxobutanoate (EC 2.6.1.42; BRANCHED-CHAINAMINOTRANSFERVAL-RXN)
   enzyme: branched-chain amino acid aminotransferase, encoded by SP_0856; located in cytoplasm
2. 3-methyl-2-oxobutanoate + coenzyme A + NAD+ => isobutanoyl-CoA + CO2 + NADH (EC 1.2.1.25; 1.2.1.25-RXN)
   no enzyme is linked to this step in the database
3. H+ + isobutanoyl-CoA + FAD => methylacrylyl-CoA + FADH2 (EC 1.3.8; MEPROPCOA-FAD-RXN)
   no enzyme is linked to this step in the database
4. methylacrylyl-CoA + H2O => (S)-3-hydroxy-isobutanoyl-CoA (EC 4.2.1.17; METHYLACYLYLCOA-HYDROXY-RXN)
   enzyme: enoyl-CoA hydratase, encoded by SP_0415; located in cytoplasm
5. (S)-3-hydroxy-isobutanoyl-CoA + H2O => (S)-3-hydroxy-isobutanoate + H+ + coenzyme A (EC 3.1.2.4; 3-HYDROXYISOBUTYRYL-COA-HYDROLASE-RXN)
   enzyme: 3-hydroxyisobutyryl-CoA hydrolase, encoded by SP_0415; located in cytoplasm; evidence: computational, PMID 15189570
6. (S)-3-hydroxy-isobutanoate + NAD+ => H+ + NADH + (S)-methylmalonate-semialdehyde (EC 1.1.1.31; 3-HYDROXYISOBUTYRATE-DEHYDROGENASE-RXN)
   no enzyme is linked to this step in the database
7. (S)-methylmalonate-semialdehyde + coenzyme A + NAD+ + H2O => propanoyl-CoA + bicarbonate + NADH + H+ (EC 1.2.1.27; RXN-11213)
   enzyme: methylmalonate-semialdehyde dehydrogenase, encoded by SP_1119; located in cytoplasm; evidence: computational, PMID 15189570
8. L-glutamate + (S)-methylmalonate-semialdehyde <=> 2-oxoglutarate + (S)-3-amino-2-methylpropanoate (EC 2.6.1.22; 2.6.1.22-RXN)
   no enzyme is linked to this step in the database
   follows step 6

Genes (3): SP_0856, SP_0415, SP_1119

Identifier: VALDEG-PWY
Pathway class: Valine Degradation
Evidence: computational
